# A6JHA2
Organism: Rattus norvegicus (translated from human by orthology)
Identifier: A6JHA2

Regulation collected from pathway and interaction resources:
1. A0A0G2JSI8 regulates transcription of A6JHA2 [HTRIdb; PMID 20610535]